# Lipid metabolism > sphingolipid metabolism > sphingolipid homeostasis > glucosylceramidase (GCD)

Organism: Beta vulgaris subsp. vulgaris
Source: MapMan bin assignment (MapMan store resource 534)

Genes assigned to this bin (2):
- bv2_044000_tjhc
- bv6_145220_fdfu

Identifier: 5.4.6.2
Parent bin: Lipid metabolism > sphingolipid metabolism > sphingolipid homeostasis
